# Butanoate metabolism - Ruminococcus gauvreauii
KEGG pathway rgv00650
Organism: Ruminococcus gauvreauii (Prokaryotes > Bacteria > Clostridia > Ruminococcus)
The steps and any description are KEGG's general ones. This genome's genes are matched to them by orthology.
Class: Metabolism > Carbohydrate metabolism

Reactions
* Acetyl-CoA <=> Acetoacetyl-CoA. 2 Acetyl-CoA <=> CoA + Acetoacetyl-CoA (R00238, EC 2.3.1.9). Catalysed by acetyl-CoA C-acetyltransferase: NQ502_13965.
* Pyruvate => Acetyl-CoA. Acetyl-CoA + Formate <=> CoA + Pyruvate (R00212, EC 2.3.1.54). Catalysed by formate C-acetyltransferase: pflB (NQ502_02210).
* Pyruvate => (S)-2-Acetolactate. (S)-2-Acetolactate + CO2 <=> 2 Pyruvate (R00226, EC 2.2.1.6). Catalysed by acetolactate synthase I/II/III large subunit: ilvB (NQ502_00975), NQ502_07970, ilvB (NQ502_18060); acetolactate synthase I/III small subunit: ilvN (NQ502_18455).
* Pyruvate => Acetyl-CoA. 2 Reduced ferredoxin + Acetyl-CoA + CO2 + 2 H+ <=> 2 Oxidized ferredoxin + Pyruvate + CoA (R01196, EC 1.2.7.1). Catalysed by pyruvate-ferredoxin/flavodoxin oxidoreductase: nifJ (NQ502_13840), nifJ (NQ502_16135).
* Butanal => Butanoyl-CoA. Butanal + CoA + NAD+ <=> Butanoyl-CoA + NADH + H+ (R01172, EC 1.2.1.10). Catalysed by acetaldehyde dehydrogenase (acetylating): NQ502_05390, NQ502_07585.
* Butanoyl-CoA => Crotonoyl-CoA. Butanoyl-CoA + FAD <=> FADH2 + Crotonoyl-CoA (R01175, EC 1.3.8.1). Catalysed by butyryl-CoA dehydrogenase: NQ502_18165, NQ502_18180.
* Crotonoyl-CoA <=> (S)-3-Hydroxybutanoyl-CoA. (S)-3-Hydroxybutanoyl-CoA <=> Crotonoyl-CoA + H2O (R03026, EC 4.2.1.150). Catalysed by short-chain-enoyl-CoA hydratase: NQ502_18205.
* (S)-3-Hydroxybutanoyl-CoA <=> Acetoacetyl-CoA. (S)-3-Hydroxybutanoyl-CoA + NADP+ <=> Acetoacetyl-CoA + NADPH + H+ (R01976, EC 1.1.1.157). Catalysed by 3-hydroxybutyryl-CoA dehydrogenase: NQ502_13930.
* 4-Hydroxybutanoic acid <=> Succinate semialdehyde. 4-Hydroxybutanoic acid + NAD+ <=> Succinate semialdehyde + NADH + H+ (R01644, EC 1.1.1.61). Catalysed by 4-hydroxybutyrate dehydrogenase: NQ502_18210.
* Vinylacetyl-CoA <=> Crotonoyl-CoA (R03031, EC 5.3.3.3). Catalysed by 4-hydroxybutyryl-CoA dehydratase / vinylacetyl-CoA-Delta-isomerase: NQ502_13955, NQ502_18195.
* Glutaconyl-1-CoA => Crotonoyl-CoA. Glutaconyl-1-CoA <=> Crotonoyl-CoA + CO2 (R03028, EC 1.3.8.6, 7.2.4.5). Catalysed by carboxybiotin decarboxylase: NQ502_01170.
* 4-Hydroxybutyryl-CoA <=> Crotonoyl-CoA. 4-Hydroxybutyryl-CoA <=> Crotonoyl-CoA + H2O (R10782, EC 4.2.1.120). Catalysed by 4-hydroxybutyryl-CoA dehydratase / vinylacetyl-CoA-Delta-isomerase: NQ502_13955, NQ502_18195.
